Histidine metabolism in Pandoraea fibrosis
Subsystem of 1891094.4 (emmamglass/ProbioticsAndWomensHealth), a genome-scale metabolic model of Pandoraea fibrosis. It holds 18 reactions and 38 genes.
The model file names no subsystems; reactions are grouped by the subsystem or pathway that their identifiers have in BiGG, VMH, KEGG or MetaCyc, so a group may be only a fragment of its pathway.
Identifiers like pfib:PI93_017725 are KEGG genes, often of other species, which seem to stand in for this genome's matching genes.

1. Phosphoribosyladenosine Triphosphate:Pyrophosphate Phosphoribosyltransferase (rxn19213_c), EC 2.4.2.17
   PRPP + ATP → Phosphoribosyl-ATP + PPi + H+  (cytosol)
   Genes: pfib:PI93_017725 or pfib:PI93_005420

2. Phosphoribosyl-Atp Pyrophosphatase (rxn19898_c), EC 3.6.1.31
   H2O + Phosphoribosyl-ATP → PPi + 2 H+ + Phosphoribosyl-AMP  (cytosol)
   Genes: vff:VITFI_CDS0187 or pfib:PI93_005470

3. 1-(5-phospho-D-ribosyl)-AMP 1,6-hydrolase (rxn30697_c), EC 3.5.4.19
   Phosphoribosyl-AMP + H2O ⇌ phosphoribosylformiminoaicar-phosphate  (cytosol)
   Genes: pfib:PI93_005465 or vff:VITFI_CDS0187

4. 1-(5-Phosphoribosyl)-5-[(5-Phosphoribosylamino)Methylideneamino]Imidazole-4-Carboxamide Ketol-Isomerase (rxn20608_c), EC 5.3.1.16
   phosphoribosylformiminoaicar-phosphate ⇌ phosphoribulosylformimino-AICAR-phosphate  (cytosol)
   Genes: pfib:PI93_005455

5. GLUTAMIDOTRANS-RXN (rxn19830_c), EC 2.4.2.-, 4.1.3.-, 4.3.2.10
   phosphoribulosylformimino-AICAR-phosphate + L-Glutamine → D-erythro-imidazol-glycerol-phosphate + L-Glutamate + H+ + AICAR  (cytosol)
   Genes: rsy:RSUY_05230 or pfib:PI93_005450 or pfib:PI93_005460

6. 5-Amino-2-oxopentanoate:2-oxoglutarate aminotransferase (rxn38148_c), EC 2.6.1.9
   imidazole acetol-phosphate + L-Glutamate ⇌ L-histidinol-phosphate + 2-Oxoglutarate  (cytosol)
   Genes: pfib:PI93_018160 or pfib:PI93_005435 or pfib:PI93_021435 or erz:ER308_09930

7. HISTIDPHOS-RXN (rxn30698_c), EC 3.1.3.15
   H2O + L-histidinol-phosphate → L-Histidinol + Phosphate  (cytosol)
   Genes: pfib:PI93_020130

8. Histidinol dehydrogenase (rxn19896_c), EC 1.1.1.23
   NAD + L-Histidinol ⇌ NADH + H+ + L-Histidinal  (cytosol)
   Genes: pfib:PI93_005425

9. Histidinal dehydrogenase (rxn19892_c), EC 1.1.1.23
   L-Histidinal + H2O + NAD ⇌ L-Histidine + NADH + 2 H+  (cytosol)
   Genes: pfib:PI93_005425

10. S-adenosyl-L-methionine:L-histidine Nalpha-methyltransferase (rxn14097_c), EC 2.1.1.44
   3 S-Adenosyl-L-methionine + L-Histidine ⇌ Hercynine + 3 S-Adenosyl-homocysteine + 3 H+  (cytosol)
   Genes: snj:A7E77_06940

11. L-Histidine Ammonia-Lyase (Urocanate-Forming) (rxn00867_c), EC 4.3.1.3
   L-Histidine → Urocanate + NH3  (cytosol)
   Genes: cof:FOZ74_06770 or pfib:PI93_015130

12. 4,5-Dihydro-4-oxo-5-imidazolepropanoate hydro-lyase (rxn02085_c), EC 4.2.1.49
   4-Imidazolone-5-propanoate ⇌ Urocanate + H2O  (cytosol)
   Genes: pfib:PI93_012500 or rsa:RSal33209_1322 or pfib:PI93_015135

13. N-Formimino-L-glutamate formiminohydrolase (rxn01639_c), EC 3.5.3.8
   Formamide + L-Glutamate → N-Formimino-L-glutamate + H2O  (cytosol)
   Genes: pfib:PI93_015115 or pfib:PI93_010240

14. N-Formyl-L-glutamate amidohydrolase (rxn00375_c), EC 3.5.1.68
   N-Formyl-L-glutamate + H2O ⇌ L-Glutamate + Formate  (cytosol)
   Genes: pfib:PI93_022890 or pfib:PI93_002240

15. D-erythro-1-(Imidazol-4-yl)glycerol 3-phosphate hydro-lyase (rxn30708_c), EC 4.2.1.19
   D-erythro-imidazol-glycerol-phosphate → H2O + imidazole acetol-phosphate  (cytosol)
   Genes: ppul:RO07_06515

16. Imidazole acetaldehyde:NAD+ oxidoreductase (rxn32516_c), EC 1.2.1.3
   Imidazole acetaldehyde + H2O + NAD ⇌ 4-Imidazoleacetate + NADH + 2 H+  (cytosol)
   Genes: pfib:PI93_010870 or pfib:PI93_016285 or pfib:PI93_004755 or bxe:Bxe_A0172 or pfib:PI93_021620 or cnc:CNE_BB1p05400 or sld:T261_0279 or pfib:PI93_021125 or ctt:CtCNB1_3907 or pfib:PI93_002975

17. N-Methylhistamine:Oxygen Oxidoreductase (Deaminating) (Copper-Containing) (rxn03195_c), EC 1.4.3.4
   3-Methylhistamine + H2O + O2 → Methylimidazoleacetaldehyde + NH3 + H2O2  (cytosol)
   Genes: pfib:PI93_023850

18. 4-imidazolone-5-propanoate amidohydrolase (rxn01642_c), EC 3.5.2.7
   H2O + 4-Imidazolone-5-propanoate → N-Formimino-L-glutamate  (cytosol)
   Genes: pfib:PI93_015120

Genes: pfib:PI93_017725, pfib:PI93_005420, pfib:PI93_010870, pfib:PI93_016285, pfib:PI93_004755, bxe:Bxe_A0172, pfib:PI93_021620, cnc:CNE_BB1p05400, sld:T261_0279, pfib:PI93_021125, ctt:CtCNB1_3907, pfib:PI93_002975, pfib:PI93_012500, rsa:RSal33209_1322, pfib:PI93_015135, pfib:PI93_018160, pfib:PI93_005435, pfib:PI93_021435, erz:ER308_09930, pfib:PI93_020130, pfib:PI93_015115, pfib:PI93_010240, rsy:RSUY_05230, pfib:PI93_005450, pfib:PI93_005460, pfib:PI93_005465, vff:VITFI_CDS0187, pfib:PI93_005455, pfib:PI93_023850, pfib:PI93_005470, pfib:PI93_005425, pfib:PI93_022890, pfib:PI93_002240, ppul:RO07_06515, snj:A7E77_06940, cof:FOZ74_06770, pfib:PI93_015130, pfib:PI93_015120